A KEGG organism pathway
Organism: Phragmites australis (common reed) (Eukaryotes > Plants > Monocots > Grass family)
The steps and any description are KEGG's general ones. This genome's genes are matched to them by orthology.

[Interactions and regulation (reference wiring, genes placed by orthology)]
* 133897150 [iscS]/133901639 [iscS] activates 133904736 [TST] group (133904736 [TST], 133906232 [TST], 133918422 [TST], 133922619 [TST]).
* 133904736 [TST] group activates 133926328 [MOCS3]/133930254 [MOCS3].
* 133919858 [CTU1] activates 133905268 [CTU2].
* 133897150 [iscS]/133901639 [iscS] activates 133926328 [MOCS3]/133930254 [MOCS3].
* 133891517 [URM1]/133891965 [URM1] activates 133926328 [MOCS3]/133930254 [MOCS3].
* 133922685 [MOCS2B] binds 133926328 [MOCS3]/133930254 [MOCS3].

[Genes]
* 133904736: thiosulfate\/3-mercaptopyruvate sulfurtransferase 2-like [K01011; EC 2.8.1.1, 2.8.1.2]
* 133906232: thiosulfate\/3-mercaptopyruvate sulfurtransferase 2-like isoform X1 [K01011; EC 2.8.1.1, 2.8.1.2]
* 133918422: thiosulfate\/3-mercaptopyruvate sulfurtransferase 1, mitochondrial-like [K01011; EC 2.8.1.1, 2.8.1.2]
* 133922619: thiosulfate\/3-mercaptopyruvate sulfurtransferase 1, mitochondrial-like [K01011; EC 2.8.1.1, 2.8.1.2]
* 133922685: molybdopterin synthase catalytic subunit [K03635; EC 2.8.1.12]
* 133888766: cyclic pyranopterin monophosphate synthase, mitochondrial-like [K03637; EC 4.6.1.17]
* 133924355: cyclic pyranopterin monophosphate synthase, mitochondrial-like [K03637; EC 4.6.1.17]
* 133895529: GTP 3',8-cyclase, mitochondrial [K03639; EC 4.1.99.22]
* 133897150: cysteine desulfurase, mitochondrial-like [K04487; EC 2.8.1.7]
* 133901639: cysteine desulfurase, mitochondrial-like [K04487; EC 2.8.1.7]
* 133926328: adenylyltransferase and sulfurtransferase MOCS3-1 [K11996; EC 2.7.7.80, 2.8.1.11]
* 133930254: adenylyltransferase and sulfurtransferase MOCS3-1-like [K11996; EC 2.7.7.80, 2.8.1.11]
* 133891517: ubiquitin-related modifier 1 homolog [K12161]
* 133891965: ubiquitin-related modifier 1 homolog [K12161]
* 133919858: cytoplasmic tRNA 2-thiolation protein 1 [K14168; EC 2.7.7.-]
* 133905268: cytoplasmic tRNA 2-thiolation protein 2 [K14169]

The pathway described above: Sulfur relay system - Phragmites australis (common reed)
KEGG pathway paua04122
Class: Genetic Information Processing > Folding, sorting and degradation
